Pathway: Vancomycin resistance - Borrelia turcica
KEGG pathway btur01502
Organism: Borrelia turcica (Prokaryotes > Bacteria > Spirochaetota > Borrelia)
Derived from the reference map by orthology, which does not show that the pathway is active here.
Class: Human Diseases > Drug resistance: antimicrobial

Vancomycin (VCM) is a glycopeptide antibiotic agent that inhibits the synthesis of peptidolgycan in the production of bacterial cell walls. It is active in most Gram-positive bacteria and acts by binding to the D-Ala-D-Ala C-terminus of pentapeptide, thus blocking the addition of subunits to the peptidoglycan backbone. The resistance to VCM was first described among enterococci in the late 1980s in Europe. Subsequently, vancomycin-resistant enteococci (VRE) have been observed in many countries. The genes encoding resistance are carried on plasmids that can tranfer themselves from cell to cell and on tranponsons that can jump from plamids to the chromosome. Up to now, at least six resistance operon types are characterized, namely VanA, VanB, VanC, VanD, VanE and VanG. The VanA and VanB operons are detected on plasmids or in the chromosome, whereas the rest are found in the chromosome. In addition, Streptomyces, which is non-pathogenic, non-glycopeptide-producing actinomycete, also shows high-level resistance to VCM. In Streptomyces, novel genes (vanK and vanJ) are characterized with no counterparts found in the resistance clusters of pathogenic bacteria. The expression of vancomycin resistance pathway is induced by the VanS-VanR two component system, and D-Ala-D-Lac or D-Ala-D-Ser dipsipeptides are formed in place of D-Ala-D-Ala dipeptide. Thus, VCM cannot bind to pentadepsipeptide[D-Lac] or pentadepsipeptide[D-Ser]. The D-Ala-D-Lac variation shows high levels of resistance to VCM, especially in VanA type, wheras the D-Ala-D-Ser variation shows low levels of resistance. The modified pepidoglycan can interact with cross-linking enzymes (PBPs), thus cell wall is successfully formed.

Genes:
  DB313_01000: D-alanine--D-alanine ligase [K01921; EC 6.3.2.4]
  alr (DB313_00800): alanine racemase [K01775; EC 5.1.1.1]
  DB313_01565: UDP-N-acetylmuramoylalanyl-D-glutamyl-2,6-diaminopimelate--D-alanyl-D-alanine ligase [K01929; EC 6.3.2.10]
  DB313_01560: phospho-N-acetylmuramoyl-pentapeptide-transferase [K01000; EC 2.7.8.13]
  murG (DB313_04020): undecaprenyldiphospho-muramoylpentapeptide beta-N-acetylglucosaminyltransferase [K02563; EC 2.4.1.227]
  DB313_03045: D-alanyl-D-alanine carboxypeptidase [K07260; EC 3.4.17.14]
